A KEGG organism pathway
Organism: Granulicatella adiacens (Prokaryotes > Bacteria > Bacilli > Granulicatella)
Projected from a reference pathway through KEGG orthologs, so not all of it need apply to this organism.
Only part of this genome's gene assignments is listed here.

[Reaction sequence 1]
(1) alpha-D-Glucose => alpha-D-Glucose 6-phosphate. ATP + alpha-D-Glucose <=> ADP + alpha-D-Glucose 6-phosphate (R01786, EC 2.7.1.2). Catalysed by glucokinase: K8O88_01335, K8O88_02220.
(2) alpha-D-Glucose 6-phosphate <=> D-Fructose 6-phosphate (R13199, EC 5.3.1.9). Catalysed by glucose-6-phosphate isomerase: K8O88_07325.
(3) D-Fructose 6-phosphate => D-Fructose 1,6-bisphosphate. ATP + D-Fructose 6-phosphate <=> ADP + D-Fructose 1,6-bisphosphate (R00756, EC 2.7.1.11). Catalysed by 6-phosphofructokinase 1: pfkA (K8O88_08925).
(4) D-Fructose 1,6-bisphosphate <=> Glycerone phosphate + D-Glyceraldehyde 3-phosphate (R01068, EC 4.1.2.13). Catalysed by fructose-bisphosphate aldolase, class II: K8O88_08745.
(5) Glycerone phosphate <=> D-Glyceraldehyde 3-phosphate. D-Glyceraldehyde 3-phosphate <=> Glycerone phosphate (R01015, EC 5.3.1.1). Catalysed by triosephosphate isomerase (TIM): tpiA (K8O88_02235), K8O88_08750.
(6) D-Glyceraldehyde 3-phosphate <=> 3-Phospho-D-glyceroyl phosphate. D-Glyceraldehyde 3-phosphate + Orthophosphate + NAD+ <=> 3-Phospho-D-glyceroyl phosphate + NADH + H+ (R01061, EC 1.2.1.12). Catalysed by glyceraldehyde 3-phosphate dehydrogenase (phosphorylating): gap (K8O88_02245).
(7) 3-Phospho-D-glyceroyl phosphate <=> 3-Phospho-D-glycerate. ATP + 3-Phospho-D-glycerate <=> ADP + 3-Phospho-D-glyceroyl phosphate (R01512, EC 2.7.2.3). Catalysed by phosphoglycerate kinase: K8O88_02240.
(8) 3-Phospho-D-glycerate <=> 2-Phospho-D-glycerate. 2-Phospho-D-glycerate <=> 3-Phospho-D-glycerate (R01518, EC 5.4.2.11, 5.4.2.12). Catalysed by 2,3-bisphosphoglycerate-dependent phosphoglycerate mutase: gpmA (K8O88_00965); 2,3-bisphosphoglycerate-independent phosphoglycerate mutase: gpmI (K8O88_02230).
(9) 2-Phospho-D-glycerate <=> Phosphoenolpyruvate. 2-Phospho-D-glycerate <=> Phosphoenolpyruvate + H2O (R00658, EC 4.2.1.11). Catalysed by enolase 1/2/3: eno (K8O88_02225).
(10) Phosphoenolpyruvate => Pyruvate. ATP + Pyruvate <=> ADP + Phosphoenolpyruvate (R00200, EC 2.7.1.40). Catalysed by pyruvate kinase: pyk (K8O88_08930).

[Reaction sequence 2]
(1) Pyruvate + Thiamin diphosphate => 2-(alpha-Hydroxyethyl)thiamine diphosphate. Pyruvate + Thiamin diphosphate <=> 2-(alpha-Hydroxyethyl)thiamine diphosphate + CO2 (R00014, EC 1.2.4.1). Catalysed by pyruvate dehydrogenase E1 component subunit alpha: pdhA (K8O88_00765); pyruvate dehydrogenase E1 component subunit beta: K8O88_00760.
(2) 2-(alpha-Hydroxyethyl)thiamine diphosphate + Enzyme N6-(lipoyl)lysine <=> [Dihydrolipoyllysine-residue acetyltransferase] S-acetyldihydrolipoyllysine + Thiamin diphosphate (R03270, EC 1.2.4.1). Catalysed by pyruvate dehydrogenase E1 component subunit alpha: pdhA; pyruvate dehydrogenase E1 component subunit beta: K8O88_00760.
(3) [Dihydrolipoyllysine-residue acetyltransferase] S-acetyldihydrolipoyllysine <=> Acetyl-CoA + Enzyme N6-(dihydrolipoyl)lysine. Acetyl-CoA + Enzyme N6-(dihydrolipoyl)lysine <=> CoA + [Dihydrolipoyllysine-residue acetyltransferase] S-acetyldihydrolipoyllysine (R02569, EC 2.3.1.12). Catalysed by pyruvate dehydrogenase E2 component (dihydrolipoyllysine-residue acetyltransferase): K8O88_00755.
  Alternative to steps 1-3: Pyruvate => Acetyl-CoA. Pyruvate + CoA + NAD+ <=> Acetyl-CoA + CO2 + NADH + H+ (R00209, EC 1.2.1.104). Catalysed by pyruvate dehydrogenase E1 component subunit alpha: pdhA; pyruvate dehydrogenase E1 component subunit beta: K8O88_00760; dihydrolipoyl dehydrogenase: lpdA (K8O88_00750); pyruvate dehydrogenase E2 component (dihydrolipoyllysine-residue acetyltransferase): K8O88_00755.
(4) Enzyme N6-(dihydrolipoyl)lysine <=> Enzyme N6-(lipoyl)lysine. Enzyme N6-(dihydrolipoyl)lysine + NAD+ <=> Enzyme N6-(lipoyl)lysine + NADH + H+ (R07618, EC 1.8.1.4). Catalysed by dihydrolipoyl dehydrogenase: lpdA.

[Further reactions]
  Oxaloacetate => Phosphoenolpyruvate. ATP + Oxaloacetate <=> ADP + Phosphoenolpyruvate + CO2 (R00341, EC 4.1.1.49). Catalysed by phosphoenolpyruvate carboxykinase (ATP): K8O88_01770.
  beta-D-Glucose => beta-D-Glucose 6-phosphate. ATP + beta-D-Glucose <=> ADP + beta-D-Glucose 6-phosphate (R01600, EC 2.7.1.2). Catalysed by glucokinase: K8O88_01335, K8O88_02220.
  alpha-D-Glucose 6-phosphate <=> beta-D-Glucose 6-phosphate (R02739, EC 5.3.1.9). Catalysed by glucose-6-phosphate isomerase: K8O88_07325.
  alpha-D-Glucose 6-phosphate <=> beta-D-Fructose 6-phosphate (R02740, EC 5.3.1.9). Catalysed by glucose-6-phosphate isomerase: K8O88_07325.
  (S)-Lactate <=> Pyruvate. (S)-Lactate + NAD+ <=> Pyruvate + NADH + H+ (R00703, EC 1.1.1.27). Catalysed by L-lactate dehydrogenase: K8O88_06350.
  Ethanol <=> Acetaldehyde. Ethanol + NAD+ <=> Acetaldehyde + NADH + H+ (R00754, EC 1.1.1.1). Catalysed by acetaldehyde dehydrogenase / alcohol dehydrogenase: adhE (K8O88_09295).
  D-Glucose 1-phosphate <=> alpha-D-Glucose 6-phosphate (R00959, EC 5.4.2.2). Catalysed by phosphoglucomutase: K8O88_02975.
  D-Glucose => alpha-D-Glucose 6-phosphate. Protein N(pi)-phospho-L-histidine + D-Glucose <=> Protein histidine + alpha-D-Glucose 6-phosphate (R02738, EC 2.7.1.199). Catalysed by sugar PTS system EIIA component: K8O88_01075; glucose PTS system EIICB or EIICBA component: K8O88_01085.
  Salicin => Salicin 6-phosphate. Protein N(pi)-phospho-L-histidine + Salicin <=> Protein histidine + Salicin 6-phosphate (R04394, EC 2.7.1.-). Catalysed by sugar PTS system EIIA component: K8O88_01075.
  Salicin 6-phosphate => beta-D-Glucose 6-phosphate. Salicin 6-phosphate + H2O <=> Salicyl alcohol + beta-D-Glucose 6-phosphate (R05134, EC 3.2.1.86). Catalysed by 6-phospho-beta-glucosidase: K8O88_01390, K8O88_03955.
  Arbutin => Arbutin 6-phosphate. Protein N(pi)-phospho-L-histidine + Arbutin <=> Protein histidine + Arbutin 6-phosphate (R05132, EC 2.7.1.-). Catalysed by sugar PTS system EIIA component: K8O88_01075.
  Arbutin 6-phosphate => beta-D-Glucose 6-phosphate. Arbutin 6-phosphate + H2O <=> Hydroquinone + beta-D-Glucose 6-phosphate (R05133, EC 3.2.1.86). Catalysed by 6-phospho-beta-glucosidase: K8O88_01390, K8O88_03955.

The pathway described above: Glycolysis / Gluconeogenesis - Granulicatella adiacens
KEGG pathway gad00010
Class: Metabolism > Carbohydrate metabolism

[Modules complete in this genome]
  Glycolysis, core module involving three-carbon compounds (M00002)
  Glycolysis (Embden-Meyerhof pathway), glucose => pyruvate (M00001)
  Pyruvate oxidation, pyruvate => acetyl-CoA (M00307)
